Transport, extracellular in Olegusella massiliensis DSM 101849
Subsystem of AGORA2 Olegusella massiliensis DSM 101849, a genome-scale metabolic model of Olegusella massiliensis DSM 101849, version 2.01. It holds 95 reactions and 64 genes.
Reactions are grouped by the subsystem they have in other AGORA2 strains.

reaction | equation | compartment | EC | gene rule | PMID
1,2 diacylglycerol transport (extracellular to cytoplasm, n-C18:0) | 1,2-Diacyl-sn-glycerol (dioctadecanoyl, n-C18:0) [extracellular] → 1,2-Diacyl-sn-glycerol (dioctadecanoyl, n-C18:0) [cytoplasm] | several | - | - | -
Acetaldehyde Reversible Transport | Acetaldehyde [extracellular] ⇌ Acetaldehyde [cytoplasm] | several | - | - | -
N-acetylglucosamine transport via proton symport irreversible | N-acetyl-D-glucosamine [extracellular] + H+ [extracellular] → N-acetyl-D-glucosamine [cytoplasm] + H+ [cytoplasm] | several | - | - | -
N-Acetyl-D-glucosamine transport via PEP:Pyr PTS | N-acetyl-D-glucosamine [extracellular] + Phosphoenolpyruvate [cytoplasm] → N-acetyl-D-glucosamine 6-phosphate(2-) [cytoplasm] + Pyruvate [cytoplasm] | several | 2.7.1.69 | BN4314_RS07010 | -
acetate transporter | Acetate [extracellular] ⇌ Acetate [cytoplasm] | several | - | - | -
D-alanyl-D-alanine (DalaDala) transport via ABC system | D-Alanyl-D-alanine [extracellular] + ATP [cytoplasm] + H2O [cytoplasm] → ADP [cytoplasm] + D-Alanyl-D-alanine [cytoplasm] + H+ [cytoplasm] + phosphate [cytoplasm] | several | - | BN4314_RS06450 or BN4314_RS06460 | -
L-alanyl-L-aspartate transport via ABC system | L-alanyl-L-aspartate [extracellular] + ATP [cytoplasm] + H2O [cytoplasm] → ADP [cytoplasm] + L-alanyl-L-aspartate [cytoplasm] + H+ [cytoplasm] + phosphate [cytoplasm] | several | - | BN4314_RS06460 or BN4314_RS05940 | -
L-alanyl-L-glutamine transport via ABC system | L-alanyl-L-glutamine [extracellular] + ATP [cytoplasm] + H2O [cytoplasm] → ADP [cytoplasm] + L-alanyl-L-glutamine [cytoplasm] + H+ [cytoplasm] + phosphate [cytoplasm] | several | - | BN4314_RS06460 or BN4314_RS05940 | -
L-alanyl-L-glutamate transport via ABC system | L-alanyl-L-glutamate [extracellular] + ATP [cytoplasm] + H2O [cytoplasm] → ADP [cytoplasm] + L-alanyl-L-glutamate [cytoplasm] + H+ [cytoplasm] + phosphate [cytoplasm] | several | - | BN4314_RS06460 or BN4314_RS05940 | -
L-alanylglycine transport via ABC system | L-alanylglycine [extracellular] + ATP [cytoplasm] + H2O [cytoplasm] → ADP [cytoplasm] + L-alanylglycine [cytoplasm] + H+ [cytoplasm] + phosphate [cytoplasm] | several | - | BN4314_RS06460 or BN4314_RS05940 | -
L-alanyl-L-histidine transport via ABC system | L-alanyl-L-histidine [extracellular] + ATP [cytoplasm] + H2O [cytoplasm] → ADP [cytoplasm] + L-alanyl-L-histidine [cytoplasm] + H+ [cytoplasm] + phosphate [cytoplasm] | several | - | BN4314_RS06460 or BN4314_RS05940 | -
L-alanyl-L-leucine transport via ABC system | L-alanyl-L-leucine [extracellular] + ATP [cytoplasm] + H2O [cytoplasm] → ADP [cytoplasm] + L-alanyl-L-leucine [cytoplasm] + H+ [cytoplasm] + phosphate [cytoplasm] | several | - | BN4314_RS06460 or BN4314_RS05940 | -
L-alanyl-L-threonine transport via ABC system | L-alanyl-L-threonine [extracellular] + ATP [cytoplasm] + H2O [cytoplasm] → ADP [cytoplasm] + L-alanyl-L-threonine [cytoplasm] + H+ [cytoplasm] + phosphate [cytoplasm] | several | - | BN4314_RS06460 or BN4314_RS05940 | -
S-adenosyl-L-methionine transport in via proton symport | S-Adenosyl-L-methionine [extracellular] + H+ [extracellular] → S-Adenosyl-L-methionine [cytoplasm] + H+ [cytoplasm] | several | - | - | -
arbutin transport via PEP:Pyr PTS | Arbutin [extracellular] + Phosphoenolpyruvate [cytoplasm] → Arbutin 6-phosphate [cytoplasm] + Pyruvate [cytoplasm] | several | - | BN4314_RS07010 and BN4314_RS00550 | -
L arginine transport in via proton symport | L-arginine [extracellular] + H+ [extracellular] → L-arginine [cytoplasm] + H+ [cytoplasm] | several | - | - | -
Y+Lat2 Utilized Transport | L-arginine [extracellular] + Ornithine [cytoplasm] ⇌ L-arginine [cytoplasm] + Ornithine [extracellular] | several | - | BN4314_RS07015 or BN4314_RS07330 | -
Biotin Reversible Transport via Proton Symport | Biotin [extracellular] + H+ [extracellular] ⇌ Biotin [cytoplasm] + H+ [cytoplasm] | several | 3.5.1.12 | - | -
Calcium transport via proton antiport, irreversible | calcium(2+) [extracellular] + H+ [cytoplasm] → calcium(2+) [cytoplasm] + H+ [extracellular] | several | - | - | -
cadmium transport out via ABC system | ATP [cytoplasm] + Cadmium [cytoplasm] + H2O [cytoplasm] → ADP [cytoplasm] + Cadmium [extracellular] + H+ [cytoplasm] + phosphate [cytoplasm] | several | 3.6.3.3, 3.6.3.46 | BN4314_RS05830 or BN4314_RS02705 or BN4314_RS01060 | -
L-cysteinylglycine transport via ABC system | ATP [cytoplasm] + L-cysteinylglycine [extracellular] + H2O [cytoplasm] → ADP [cytoplasm] + L-cysteinylglycine [cytoplasm] + H+ [cytoplasm] + phosphate [cytoplasm] | several | - | BN4314_RS06460 or BN4314_RS05940 or BN4314_RS06450 | -
Chloride/proton antiport | 2 Chloride [extracellular] + H+ [cytoplasm] ⇌ 2 Chloride [cytoplasm] + H+ [extracellular] | several | - | BN4314_RS07770 | -
CO2 Transporter via Diffusion | CO2 [extracellular] ⇌ CO2 [cytoplasm] | several | - | - | -
cobalt transport out via proton antiporter | Co2+ [extracellular] + H+ [cytoplasm] ⇌ Co2+ [cytoplasm] + H+ [extracellular] | several | - | - | -
M-diaminopimelic acid ABC transport | meso-2,6-Diaminoheptanedioate [extracellular] + ATP [cytoplasm] + H2O [cytoplasm] → meso-2,6-Diaminoheptanedioate [cytoplasm] + ADP [cytoplasm] + H+ [cytoplasm] + phosphate [cytoplasm] | several | - | - | -
D-Lactate Transport via Proton Symport | H+ [extracellular] + D-lactate [extracellular] ⇌ H+ [cytoplasm] + D-lactate [cytoplasm] | several | - | - | -
ethanol reversible transport via proton symport | Ethanol [extracellular] + H+ [extracellular] ⇌ Ethanol [cytoplasm] + H+ [cytoplasm] | several | - | - | -
Transport of Iron (Fe2+) | Fe2+ [extracellular] → Fe2+ [cytoplasm] | several | - | BN4314_RS06110 | -
iron (III) transport via ABC system | ATP [cytoplasm] + Fe3+ [extracellular] + H2O [cytoplasm] → ADP [cytoplasm] + Fe3+ [cytoplasm] + H+ [cytoplasm] + phosphate [cytoplasm] | several | 3.6.3.30 | - | -
Folate Transport via Proton Symport | Folate [extracellular] + H+ [extracellular] ⇌ Folate [cytoplasm] + H+ [cytoplasm] | several | - | - | -
formate transport via diffusion | Formate [extracellular] ⇌ Formate [cytoplasm] | several | - | - | -
D-fructose transport via PEP:Pyr PTS | D-Fructose [extracellular] + Phosphoenolpyruvate [cytoplasm] → D-Fructose 1-phosphate [cytoplasm] + Pyruvate [cytoplasm] | several | - | BN4314_RS07010 or BN4314_RS06530 or BN4314_RS06530 or BN4314_RS06530 | -
Galactitol transport via PEP:Pyr PTS | galactitol [extracellular] + Phosphoenolpyruvate [cytoplasm] → Galactitol 1-phosphate [cytoplasm] + Pyruvate [cytoplasm] | several | - | (BN4314_RS07010 and (BN4314_RS05275 or BN4314_RS04385)) or BN4314_RS04390 or BN4314_RS04395 or BN4314_RS05285 | -
D-glucosamine transport via PEP:Pyr PTS | D-Glucosamine [extracellular] + Phosphoenolpyruvate [cytoplasm] → D-Glucosamine 6-phosphate [cytoplasm] + Pyruvate [cytoplasm] | several | - | BN4314_RS07010 | -
D-glucose transport via ABC system | ATP [cytoplasm] + D-glucose [extracellular] + H2O [cytoplasm] → ADP [cytoplasm] + D-glucose [cytoplasm] + H+ [cytoplasm] + phosphate [cytoplasm] | several | 3.6.3.17 | - | -
D-glucose transport via PEP:Pyr PTS | D-glucose [extracellular] + Phosphoenolpyruvate [cytoplasm] → D-Glucose 6-phosphate [cytoplasm] + Pyruvate [cytoplasm] | several | - | BN4314_RS07010 or BN4314_RS05340 or BN4314_RS06570 | -
L-glutamine transport via ABC system | ATP [cytoplasm] + L-glutamine [extracellular] + H2O [cytoplasm] → ADP [cytoplasm] + L-glutamine [cytoplasm] + H+ [cytoplasm] + phosphate [cytoplasm] | several | 3.6.3.21 | BN4314_RS06005 | -
Glycyl-L-asparagine transport via ABC system | ATP [cytoplasm] + Glycyl-L-asparagine [extracellular] + H2O [cytoplasm] → ADP [cytoplasm] + Glycyl-L-asparagine [cytoplasm] + H+ [cytoplasm] + phosphate [cytoplasm] | several | - | BN4314_RS06460 or BN4314_RS05940 | -
Glycyl-L-aspartate transport via ABC system | ATP [cytoplasm] + Glycyl-L-aspartate [extracellular] + H2O [cytoplasm] → ADP [cytoplasm] + Glycyl-L-aspartate [cytoplasm] + H+ [cytoplasm] + phosphate [cytoplasm] | several | - | BN4314_RS06460 or BN4314_RS05940 | -
Gly-Cys ABC transporter | ATP [cytoplasm] + Gly-Cys [extracellular] + H2O [cytoplasm] → ADP [cytoplasm] + Gly-Cys [cytoplasm] + H+ [cytoplasm] + phosphate [cytoplasm] | several | - | BN4314_RS06460 or BN4314_RS05940 or BN4314_RS05970 or BN4314_RS05945 or BN4314_RS06445 or BN4314_RS05975 or BN4314_RS05945 or BN4314_RS06440 | -
Glycyl-L-glutamine transport via ABC system | ATP [cytoplasm] + Glycyl-L-glutamine [extracellular] + H2O [cytoplasm] → ADP [cytoplasm] + Glycyl-L-glutamine [cytoplasm] + H+ [cytoplasm] + phosphate [cytoplasm] | several | - | BN4314_RS06460 or BN4314_RS05940 | -
Glycyl-L-glutamate transport via ABC system | ATP [cytoplasm] + Glycyl-L-glutamate [extracellular] + H2O [cytoplasm] → ADP [cytoplasm] + Glycyl-L-glutamate [cytoplasm] + H+ [cytoplasm] + phosphate [cytoplasm] | several | - | BN4314_RS06460 or BN4314_RS05940 | -
Transport of Glycylleucine by the Apical Pept1 Amino Acid Transporters | Glycylleucine [extracellular] + H+ [extracellular] → Glycylleucine [cytoplasm] + H+ [cytoplasm] | several | - | BN4314_RS06460 or BN4314_RS05940 | -
Glycyl-L-methionine transport via ABC system | ATP [cytoplasm] + Glycyl-L-methionine [extracellular] + H2O [cytoplasm] → ADP [cytoplasm] + Glycyl-L-methionine [cytoplasm] + H+ [cytoplasm] + phosphate [cytoplasm] | several | - | BN4314_RS06460 or BN4314_RS05940 | -
Glycyl-L-phenylalanine transport via ABC system | ATP [cytoplasm] + Glycylphenylalanine [extracellular] + H2O [cytoplasm] → ADP [cytoplasm] + Glycylphenylalanine [cytoplasm] + H+ [cytoplasm] + phosphate [cytoplasm] | several | - | BN4314_RS06460 or BN4314_RS05940 | -
Glycyl-L-proline transport via ABC system | ATP [cytoplasm] + Glycylproline [extracellular] + H2O [cytoplasm] → ADP [cytoplasm] + Glycylproline [cytoplasm] + H+ [cytoplasm] + phosphate [cytoplasm] | several | - | BN4314_RS06460 or BN4314_RS05940 | -
Glycyl-L-tyrosine transport via ABC system | ATP [cytoplasm] + Glycyl-L-tyrosine [extracellular] + H2O [cytoplasm] → ADP [cytoplasm] + Glycyl-L-tyrosine [cytoplasm] + H+ [cytoplasm] + phosphate [cytoplasm] | several | - | BN4314_RS06460 or BN4314_RS05940 | -
Glycine Reversible Transport via Proton Symport | Glycine [extracellular] + H+ [extracellular] ⇌ Glycine [cytoplasm] + H+ [cytoplasm] | several | - | - | -
H2O Transport via Diffusion | H2O [extracellular] ⇌ H2O [cytoplasm] | several | - | - | -
Heme transport via ABC system | ATP [cytoplasm] + H2O [cytoplasm] + Protoheme [extracellular] → ADP [cytoplasm] + H+ [cytoplasm] + Protoheme [cytoplasm] + phosphate [cytoplasm] | several | 3.6.3.41 | - | -
Mercury (Hg+2) ABC transporter | ATP [cytoplasm] + H2O [cytoplasm] + Hg2+ [cytoplasm] → ADP [cytoplasm] + H+ [cytoplasm] + Hg2+ [extracellular] + phosphate [cytoplasm] | several | - | BN4314_RS02705 or BN4314_RS05830 or BN4314_RS01060 | -
L-histidine reversible transport via proton symport | H+ [extracellular] + L-histidine [extracellular] ⇌ H+ [cytoplasm] + L-histidine [cytoplasm] | several | - | - | -
L-isoleucine transport via ABC system | ATP [cytoplasm] + H2O [cytoplasm] + L-isoleucine [extracellular] → ADP [cytoplasm] + H+ [cytoplasm] + L-isoleucine [cytoplasm] + phosphate [cytoplasm] | several | - | BN4314_RS06735 or BN4314_RS06730 or BN4314_RS06750 or BN4314_RS06740 or BN4314_RS06745 | -
potassium transport via uniport reversible (facilitated diffusion) | potassium [extracellular] ⇌ potassium [cytoplasm] | several | - | - | -
potassium irreversible transport  via proton symport | H+ [extracellular] + potassium [extracellular] → H+ [cytoplasm] + potassium [cytoplasm] | several | - | BN4314_RS01355 | -
L-leucine transport via ABC system | ATP [cytoplasm] + H2O [cytoplasm] + L-leucine [extracellular] → ADP [cytoplasm] + H+ [cytoplasm] + L-leucine [cytoplasm] + phosphate [cytoplasm] | several | - | BN4314_RS06735 or BN4314_RS06730 or BN4314_RS06750 or BN4314_RS06740 or BN4314_RS06745 | -
L-lysine transport out via proton antiport reversible | H+ [extracellular] + L-lysine [cytoplasm] ⇌ H+ [cytoplasm] + L-lysine [extracellular] | several | - | - | -
maltose transport via ABC system | ATP [cytoplasm] + H2O [cytoplasm] + Maltose [extracellular] → ADP [cytoplasm] + H+ [cytoplasm] + Maltose [cytoplasm] + phosphate [cytoplasm] | several | 3.6.3.19 | BN4314_RS01045 or BN4314_RS01040 | -
maltose transport via PEP:Pyr PTS | Maltose [extracellular] + Phosphoenolpyruvate [cytoplasm] → Maltose 6-phosphate [cytoplasm] + Pyruvate [cytoplasm] | several | - | BN4314_RS07010 | -
mannose transport via ABC transporter | ATP [cytoplasm] + H2O [cytoplasm] + D-Mannose [extracellular] → ADP [cytoplasm] + H+ [cytoplasm] + D-Mannose [cytoplasm] + phosphate [cytoplasm] | several | - | - | -
D-mannose transport via PEP:Pyr PTS | D-Mannose [extracellular] + Phosphoenolpyruvate [cytoplasm] → D-Mannose 6-phosphate [cytoplasm] + Pyruvate [cytoplasm] | several | - | BN4314_RS07010 or BN4314_RS00755 or BN4314_RS03455 or BN4314_RS00760 or BN4314_RS00765 or BN4314_RS00765 | -
L-methionyl-L-alanine transport via ABC system | ATP [cytoplasm] + H2O [cytoplasm] + L-methionyl-L-alanine [extracellular] → ADP [cytoplasm] + H+ [cytoplasm] + L-methionyl-L-alanine [cytoplasm] + phosphate [cytoplasm] | several | - | BN4314_RS06460 or BN4314_RS05940 | -
L-methionine reversible transport via proton symport | H+ [extracellular] + L-methionine [extracellular] ⇌ H+ [cytoplasm] + L-methionine [cytoplasm] | several | - | - | -
magnesium transport via ABC system | ATP [cytoplasm] + H2O [cytoplasm] + magnesium [extracellular] → ADP [cytoplasm] + H+ [cytoplasm] + magnesium [cytoplasm] + phosphate [cytoplasm] | several | 3.6.3.2 | - | -
mannitol transport via PEP:Pyr PTS | D-Mannitol [extracellular] + Phosphoenolpyruvate [cytoplasm] → D-Mannitol 1-phosphate [cytoplasm] + Pyruvate [cytoplasm] | several | - | BN4314_RS07010 | -
manganese transport in via proton symport | H+ [extracellular] + Mn2+ [extracellular] → H+ [cytoplasm] + Mn2+ [cytoplasm] | several | - | BN4314_RS03860 | -
Uptake of Nicotinic Acid | Nicotinate [extracellular] → Nicotinate [cytoplasm] | several | - | - | -
Sodium Proton Antiporter (H:Na Is 1:1) | H+ [extracellular] + Sodium [cytoplasm] ⇌ H+ [cytoplasm] + Sodium [extracellular] | several | - | BN4314_RS02475 | -
Transport of Ammonium ion | Ammonium [extracellular] ⇌ Ammonium [cytoplasm] | several | 3.2.1.18 | - | -
nickel transport via ABC system | ATP [cytoplasm] + H2O [cytoplasm] + nickel [extracellular] → ADP [cytoplasm] + H+ [cytoplasm] + nickel [cytoplasm] + phosphate [cytoplasm] | several | 3.6.3.24 | BN4314_RS04990 or BN4314_RS04985 or BN4314_RS06455 or BN4314_RS04980 | -
O2 transport in via diffusion | O2 [extracellular] → O2 [cytoplasm] | several | - | - | -
Lead (Pb+2) ABC transporter | ATP [cytoplasm] + H2O [cytoplasm] + Lead [cytoplasm] → ADP [cytoplasm] + H+ [cytoplasm] + Lead [extracellular] + phosphate [cytoplasm] | several | - | BN4314_RS02705 or BN4314_RS05830 or BN4314_RS01060 | -
L-phenylalanine reversible transport via proton symport | H+ [extracellular] + L-phenylalanine [extracellular] ⇌ H+ [cytoplasm] + L-phenylalanine [cytoplasm] | several | - | - | -
phosphate transport via ABC system | ATP [cytoplasm] + H2O [cytoplasm] + phosphate [extracellular] → ADP [cytoplasm] + H+ [cytoplasm] + 2 phosphate [cytoplasm] | several | 3.6.3.27 | BN4314_RS02260 or BN4314_RS02255 or BN4314_RS02900 or BN4314_RS02970 or BN4314_RS06125 or BN4314_RS05585 or BN4314_RS00880 or BN4314_RS02265 or BN4314_RS02270 or BN4314_RS02275 | -
Transport of Orthophosphate | H+ [extracellular] + phosphate [extracellular] ⇌ H+ [cytoplasm] + phosphate [cytoplasm] | several | 3.2.1.18 | BN4314_RS01860 | -
Pantothenate reversible transport via proton symport | H+ [extracellular] + (R)-Pantothenate [extracellular] ⇌ H+ [cytoplasm] + (R)-Pantothenate [cytoplasm] | several | - | - | -
Diphosphate export via proton symport | H+ [cytoplasm] + Diphosphate [cytoplasm] → H+ [extracellular] + Diphosphate [extracellular] | several | - | BN4314_RS01860 | -
Putrescine-ABC transport | ATP [cytoplasm] + H2O [cytoplasm] + Putrescine [extracellular] → ADP [cytoplasm] + H+ [cytoplasm] + phosphate [cytoplasm] + Putrescine [cytoplasm] | several | 3.6.3.31 | BN4314_RS05875 | -
Transport of Pyridoxal | Pyridoxal [extracellular] ⇌ Pyridoxal [cytoplasm] | several | - | - | -
riboflavin transport in via proton symport reversible | H+ [extracellular] + Riboflavin [extracellular] ⇌ H+ [cytoplasm] + Riboflavin [cytoplasm] | several | - | BN4314_RS02495 | -
salicin transport via PEP:Pyr PTS | Phosphoenolpyruvate [cytoplasm] + Salicin [extracellular] → Pyruvate [cytoplasm] + Salicin 6-phosphate [cytoplasm] | several | - | BN4314_RS07010 and BN4314_RS00550 | -
D sorbitol transport via PEPPyr PTS | Phosphoenolpyruvate [cytoplasm] + D-glucitol [extracellular] → Pyruvate [cytoplasm] + D-Sorbitol 6-phosphate [cytoplasm] | several | - | BN4314_RS07010 | -
Siroheme transport via ABC system | ATP [cytoplasm] + H2O [cytoplasm] + Siroheme [extracellular] → ADP [cytoplasm] + H+ [cytoplasm] + phosphate [cytoplasm] + Siroheme [cytoplasm] | several | - | - | -
sulfate transport in via proton symport | H+ [extracellular] + sulfate [extracellular] ⇌ H+ [cytoplasm] + sulfate [cytoplasm] | several | - | - | -
spermidine transport via ABC system | ATP [cytoplasm] + H2O [cytoplasm] + Spermidine [extracellular] → ADP [cytoplasm] + H+ [cytoplasm] + phosphate [cytoplasm] + Spermidine [cytoplasm] | several | 3.6.3.31 | BN4314_RS05875 | -
Succinate transport via diffusion | Succinate [cytoplasm] ⇌ Succinate [extracellular] | several | - | - | -
sucrose transport via PEP:Pyr PTS | Phosphoenolpyruvate [cytoplasm] + Sucrose [extracellular] → Pyruvate [cytoplasm] + Sucrose 6-phosphate [cytoplasm] | several | 2.7.1.69 | BN4314_RS07010 or BN4314_RS03825 or BN4314_RS03825 or BN4314_RS03825 | -
thiamine transport via ABC system | ATP [cytoplasm] + H2O [cytoplasm] + Thiamin [extracellular] → ADP [cytoplasm] + H+ [cytoplasm] + phosphate [cytoplasm] + Thiamin [cytoplasm] | several | - | BN4314_RS06215 or BN4314_RS06220 | -
trehalose transport via PEP:Pyr PTS | Phosphoenolpyruvate [cytoplasm] + Trehalose [extracellular] → Pyruvate [cytoplasm] + alpha,alpha-Trehalose 6-phosphate [cytoplasm] | several | 2.7.1.69 | BN4314_RS07010 | -
L-tryptophan reversible transport via proton symport | H+ [extracellular] + L-tryptophan [extracellular] ⇌ H+ [cytoplasm] + L-tryptophan [cytoplasm] | several | - | - | -
uracil transport in via proton symport reversible | H+ [extracellular] + uracil [extracellular] ⇌ H+ [cytoplasm] + uracil [cytoplasm] | several | - | BN4314_RS07780 or BN4314_RS07780 | -
L-valine transport via ABC system | ATP [cytoplasm] + H2O [cytoplasm] + L-valine [extracellular] → ADP [cytoplasm] + H+ [cytoplasm] + phosphate [cytoplasm] + L-valine [cytoplasm] | several | - | BN4314_RS06735 or BN4314_RS06730 or BN4314_RS06750 or BN4314_RS06740 or BN4314_RS06745 | -
zinc transport via ABC system | ATP [cytoplasm] + H2O [cytoplasm] + Zinc [extracellular] → ADP [cytoplasm] + H+ [cytoplasm] + phosphate [cytoplasm] + Zinc [cytoplasm] | several | 3.6.3.5 | BN4314_RS05815 or BN4314_RS05825 or BN4314_RS05525 | -
Copper transport via ABC system | ATP [cytoplasm] + Cu2+ [extracellular] + H2O [cytoplasm] → ADP [cytoplasm] + Cu2+ [cytoplasm] + H+ [cytoplasm] + phosphate [cytoplasm] | several | 3.6.3.4 | BN4314_RS01060 or BN4314_RS05830 or BN4314_RS02705 | -
Copper export via ATPase | ATP [cytoplasm] + Cu2+ [cytoplasm] + H2O [cytoplasm] → ADP [cytoplasm] + Cu2+ [extracellular] + H+ [cytoplasm] + phosphate [cytoplasm] | several | 3.6.3, 3.6.3.4 | BN4314_RS01060 or BN4314_RS05830 or BN4314_RS02705 | -

Genes: BN4314_RS07010, BN4314_RS06450, BN4314_RS06460, BN4314_RS05940, BN4314_RS00550, BN4314_RS05830, BN4314_RS02705, BN4314_RS01060, BN4314_RS07770, BN4314_RS06110, BN4314_RS06530, BN4314_RS05275, BN4314_RS04385, BN4314_RS04390, BN4314_RS04395, BN4314_RS05285, BN4314_RS05340, BN4314_RS06570, BN4314_RS06005, BN4314_RS05970, BN4314_RS05945, BN4314_RS06445, BN4314_RS05975, BN4314_RS06440, BN4314_RS06735, BN4314_RS06730, BN4314_RS06750, BN4314_RS06740, BN4314_RS06745, BN4314_RS01355, BN4314_RS01045, BN4314_RS01040, BN4314_RS00755, BN4314_RS03455, BN4314_RS00760, BN4314_RS00765, BN4314_RS03860, BN4314_RS02475, BN4314_RS04990, BN4314_RS04985, BN4314_RS06455, BN4314_RS04980, BN4314_RS02260, BN4314_RS02255, BN4314_RS02900, BN4314_RS02970, BN4314_RS06125, BN4314_RS05585, BN4314_RS00880, BN4314_RS02265, BN4314_RS02270, BN4314_RS02275, BN4314_RS01860, BN4314_RS05875, BN4314_RS02495, BN4314_RS03825, BN4314_RS06215, BN4314_RS06220, BN4314_RS07780, BN4314_RS05815, BN4314_RS05825, BN4314_RS05525, BN4314_RS07015, BN4314_RS07330